A KEGG organism pathway
Organism: Polistes canadensis (Eukaryotes > Animals > Insects > Hymenoptera)
Projected from a reference pathway through KEGG orthologs, so not all of it need apply to this organism.

## Interactions and regulation (reference wiring, genes placed by orthology)
Key: -> activation, -| inhibition, => induced expression, =| repressed expression, --- binding, -+- dissociation, ..> indirect effect, -/- lost interaction, ... state change.
Galphaq group (Galphaq, Gbeta13F, Gbeta5, Ggamma1, Ggamma30A) -> Plc21C/106788082 [PLCB]
Urodilatin -> 106784163 [NPR1]
106784163 [NPR1] -> 3',5'-Cyclic GMP
3',5'-Cyclic GMP -> for
Dh44-R1 -> Galphaq group; Galphai group (Galphai, Galphao, Gbeta13F, Gbeta5, Ggamma1, Ggamma30A); Galphas group (Galphas, Gbeta13F, Gbeta5, Ggamma1, Ggamma30A)
Galphas group -> Adcy2 group (Adcy2, Ac3, Adcy8, Ac13E, 106791020 [ADCY5])
Adcy2 group -> 3',5'-Cyclic AMP
3',5'-Cyclic AMP -> Pka-C1/106788900 [PKA]
Galphai group -| Adcy2 group
106787199 [HCRTR2] -> Galphaq group; Galphas group
Dopamine -> Dop1; 106792695 [DRD2]; the complex of Dop1 + 106792695 [DRD2]
106792695 [DRD2] -> Galphai group
Dop1 -> Galphas group
Dop1 -> Galphaq group
Dop1 --- 106792695 [DRD2]
Galphai group -> Nos
106785236 [AVP] -> AkhR
AkhR -> Galphas group
chico -> Pi3K92E/Pi3K21B
hop -> Stat92E
ETHR -> Galphas group; Galphaq group
106793663 [CCKAR] -> Galphaq group; cta group (cta, Gbeta13F, Gbeta5, Ggamma1, Ggamma30A)
cta group -> Rho1
Mad -> Med
Src64B -> Pi3K92E/Pi3K21B

## Genes
Pi3K92E (106789415): phosphatidylinositol 4,5-bisphosphate 3-kinase catalytic subunit delta isoform [K00922; EC 2.7.1.153]
Pi3K21B (106792271): uncharacterized protein LOC106792271 [K02649]
Dop1 (106788858): dopamine receptor D1 [K04144]
106792695: dopamine receptor D2 [K04145]
106793663: cholecystokinin A receptor [K04194]
AkhR (106793896): arginine vasopressin receptor 1A [K04226]
106787199: hypocretin (orexin) receptor 2 [K04239]
ETHR (106784200): growth hormone secretagogue receptor [K04284]
106788900: cAMP-dependent protein kinase catalytic subunit beta-like [K04345; EC 2.7.11.11]
Pka-C1 (106793541): cAMP-dependent protein kinase catalytic subunit [K04345; EC 2.7.11.11]
cta (106784198): guanine nucleotide-binding protein subunit alpha-12 [K04346]
Ggamma1 (106791857): guanine nucleotide-binding protein G(I)/G(S)/G(O) subunit gamma-12 [K04347]
hop (106785826): Janus kinase 2 [K04447; EC 2.7.10.2]
Med (106784432): mothers against decapentaplegic homolog 4 isoform X1 [K04501]
Rho1 (106786487): ras-like GTP-binding protein Rho1 isoform X1 [K04513]
106791661: LIRP-like [K04526]
Galphao (106791593): guanine nucleotide-binding protein G(o) subunit alpha [K04534]
Gbeta13F (106793947): guanine nucleotide-binding protein G(I)/G(S)/G(T) subunit beta-1 [K04536]
Gbeta5 (106790453): guanine nucleotide-binding protein subunit beta-5 [K04539]
Ggamma30A (106792657): guanine nucleotide-binding protein G(I)/G(S)/G(O) subunit gamma-13 [K04547]
Dh44-R1 (106787843): corticotropin releasing hormone receptor 1 [K04578]
Galphai (106785141): guanine nucleotide-binding protein G(i) subunit alpha [K04630]
Galphas (106790564): guanine nucleotide-binding protein G(s) subunit alpha [K04632]
Galphaq (106791643): guanine nucleotide-binding protein G(q) subunit alpha [K04634]
sax (106789297): activin receptor type-1 [K04675; EC 2.7.11.30]
Mad (106784220): mothers against decapentaplegic homolog 1 [K04676]
106785236: arginine vasopressin [K05242]
Src64B (106785189): tyrosine-protein kinase Src [K05704; EC 2.7.10.2]
106788082: 1-phosphatidylinositol 4,5-bisphosphate phosphodiesterase-like isoform X1 [K05858; EC 3.1.4.11]
Plc21C (106788447): 1-phosphatidylinositol 4,5-bisphosphate phosphodiesterase classes I and II isoform X1 [K05858; EC 3.1.4.11]
AdipoR (106786078): adiponectin receptor [K07297]
Lkb1 (106790399): serine/threonine-protein kinase STK11 [K07298; EC 2.7.11.1]
for (106784179): cGMP-dependent protein kinase 1 [K07376; EC 2.7.11.12]
Adcy2 (106792130): adenylate cyclase 2 [K08042; EC 4.6.1.1]
Ac3 (106784577): adenylate cyclase 3 [K08043; EC 4.6.1.1]
106791020: adenylate cyclase 5 [K08045; EC 4.6.1.1]
Adcy8 (106787929): adenylate cyclase 8 [K08048; EC 4.6.1.1]
Ac13E (106790513): adenylate cyclase 9 [K08049; EC 4.6.1.1]
kar (106793729): monocarboxylate transporter 10 isoform X1 [K08187]
Stat92E (106789625): signal transducer and activator of transcription 5B [K11224]
106784163: atrial natriuretic peptide receptor 1 [K12323; EC 4.6.1.2]
Nos (106793080): nitric-oxide synthase, brain [K13240; EC 1.14.13.39]
tkv (106786117): bone morphogenetic protein receptor type-1B [K13578; EC 2.7.11.30]
chico (106792141): insulin receptor substrate 1 isoform X1 [K16172]

Name of this pathway: Hormone signaling - Polistes canadensis
KEGG pathway pcf04081
Class: Environmental Information Processing > Signaling molecules and interaction
